Alanine, aspartate and glutamate metabolism in unclassified Roseburia (metagenomic species pangenome msp_0440)
Subsystem of Gut microbiome atlas model msp_0440, a genome-scale metabolic model of unclassified Roseburia (metagenomic species pangenome msp_0440). It holds 17 reactions.
The model file names no subsystems; reactions are grouped by the subsystem or pathway that their identifiers have in BiGG, VMH, KEGG or MetaCyc, so a group may be only a fragment of its pathway.

- H2O + 2-Oxoglutaramate => NH3 + 2-Oxoglutarate in the cytosol. 2-Oxoglutaramate amidohydrolase (EC 3.5.1.3), no gene assigned.
- NADPH + 2-Oxoglutarate + L-Glutamine + H+ => NADP + 2 L-Glutamate in the cytosol. L-Glutamate:NADP+ oxidoreductase (transaminating) (EC 1.4.1.13), no gene assigned.
- ATP + NH3 + L-Glutamate => ADP + Phosphate + L-Glutamine + H+ in the cytosol. L-Glutamate:ammonia ligase (ADP-forming) (EC 6.3.1.2), no gene assigned.
- H2O + L-Glutamine => NH3 + L-Glutamate in the cytosol. L-Glutamine amidohydrolase (EC 3.5.1.2, 3.5.1.38, 6.3.5.5), no gene assigned.
- 2-Oxoglutarate + L-Aspartate <=> L-Glutamate + Oxaloacetate in the cytosol. L-Aspartate:2-oxoglutarate aminotransferase (EC 2.6.1.1), no gene assigned.
- 2-Oxoglutarate + GABA <=> L-Glutamate + 4-Oxobutanoate in the cytosol. 4-Aminobutanoate:2-oxoglutarate aminotransferase (EC 2.6.1.19), no gene assigned.
- H2O + ATP + L-Aspartate + L-Glutamine => PPi + AMP + L-Glutamate + L-Asparagine in the cytosol. L-aspartate:L-glutamine amido-ligase (AMP-forming) (EC 6.3.5.4), no gene assigned.
- H2O + L-Asparagine => NH3 + L-Aspartate in the cytosol. L-Asparagine amidohydrolase (EC 3.5.1.1, 3.5.1.38), no gene assigned.
- H2O + O2 + L-Aspartate => NH3 + H2O2 + Oxaloacetate in the cytosol. L-Aspartic acid:oxygen oxidoreductase (deaminating) (EC 1.4.3.2, 1.4.3.16), no gene assigned.
- ATP + NH3 + L-Aspartate => PPi + AMP + L-Asparagine in the cytosol. L-Aspartate:ammonia ligase (AMP-forming) (EC 6.3.1.1), no gene assigned.
- L-Aspartate <=> D-Aspartate in the cytosol. L-Aspartate racemase (EC 5.1.1.13), no gene assigned.
- ATP + L-Aspartate + Citrulline <=> PPi + AMP + L-Argininosuccinate in the cytosol. L-Citrulline:L-aspartate ligase (AMP-forming) (EC 6.3.4.5), no gene assigned.
- L-Argininosuccinate => L-Arginine + Fumarate in the cytosol. N-(L-Argininosuccinate) arginie-lyase (EC 4.3.2.1), no gene assigned.
- L-Glutamine + D-fructose-6-phosphate => L-Glutamate + D-Glucosamine phosphate in the cytosol. L-Glutamine:D-fructose-6-phosphate aminotransferase (hexose (EC 2.6.1.16), no gene assigned.
- NADPH + NH3 + 2-Oxoglutarate + H+ => H2O + NADP + L-Glutamate in the cytosol. L-Glutamate:NADP+ oxidoreductase (deaminating) (EC 1.4.1.3, 1.4.1.4), no gene assigned.
- H2O + 2-Oxosuccinamate => NH3 + Oxaloacetate in the cytosol. 2-Oxosuccinamate amidohydrolase (EC 3.5.1.3), no gene assigned.
- L-Alanine + Glyoxalate <=> Pyruvate + Glycine in the cytosol. L-Alanine:glyoxylate aminotransferase (EC 2.6.1.44), no gene assigned.